Type IVB secretion/DNA transfer system in Candidatus Roizmanbacteria bacterium

Genome GCA_016700135.1 (Other_Bacteria); 1 of 7 orthologous groups present.

- DotG, Type IVB secretion/DNA transfer system protein DotG/IcmE, contains pentapeptide repeats (COG1357): IPM65_02480 (QQS44441.1, 257 aa)
Not found in this genome: DotC (COG6034), DotD (COG6035), DotE (COG6036), DotF (COG6037), DotH (COG6038), DotN (COG6039)
